A KEGG organism pathway
Organism: Thermothelomyces thermophilus (Eukaryotes > Fungi > Ascomycetes > Sordariomycetes)
Genes are placed on KEGG's reference pathway by orthology. The organism may not use every step.

Reactions
* (6Z,9Z,12Z,15Z,18Z,21Z)-3-Oxotetracosahexaenoyl-CoA => (4Z,7Z,10Z,13Z,16Z,19Z)-Docosahexaenoyl-CoA. (4Z,7Z,10Z,13Z,16Z,19Z)-Docosahexaenoyl-CoA + Acetyl-CoA <=> CoA + (6Z,9Z,12Z,15Z,18Z,21Z)-3-Oxotetracosahexaenoyl-CoA (R07937, EC 2.3.1.16, 2.3.1.176). Catalysed by acetyl-CoA acyltransferase 1: MYCTH_2307188, MYCTH_111331, MYCTH_108115; sterol carrier protein 2: MYCTH_2311684.
* (6Z,9Z,12Z,15Z,18Z)-3-Oxotetracosapentaenoyl-CoA => (4Z,7Z,10Z,13Z,16Z)-Docosapentaenoyl-CoA. (4Z,7Z,10Z,13Z,16Z)-Docosapentaenoyl-CoA + Acetyl-CoA <=> CoA + (6Z,9Z,12Z,15Z,18Z)-3-Oxotetracosapentaenoyl-CoA (R07953, EC 2.3.1.16, 2.3.1.176). Catalysed by acetyl-CoA acyltransferase 1: MYCTH_2307188, MYCTH_111331, MYCTH_108115; sterol carrier protein 2: MYCTH_2311684.
* Palmitoyl-CoA => 3-Oxostearoyl-CoA + CO2 + CoA. Malonyl-CoA + Palmitoyl-CoA <=> 3-Oxostearoyl-CoA + CoA + CO2 (R07758, EC 2.3.1.199). Catalysed by fatty acid elongase 3: MYCTH_79157.
* 3-Oxostearoyl-CoA + NADPH + H+ => NADP+ + 3-Hydroxyoctadecanoyl-CoA. 3-Oxostearoyl-CoA + NADPH + H+ <=> 3-Hydroxyoctadecanoyl-CoA + NADP+ (R07759, EC 1.1.1.330). Catalysed by 17beta-estradiol 17-dehydrogenase / very-long-chain 3-oxoacyl-CoA reductase: MYCTH_2310645.
* 3-Hydroxyoctadecanoyl-CoA => (2E)-Octadecenoyl-CoA. 3-Hydroxyoctadecanoyl-CoA <=> (2E)-Octadecenoyl-CoA + H2O (R07760, EC 4.2.1.134). Catalysed by very-long-chain (3R)-3-hydroxyacyl-CoA dehydratase: MYCTH_2304523.
* NADPH + H+ + (2E)-Octadecenoyl-CoA => Stearoyl-CoA. (2E)-Octadecenoyl-CoA + NADPH + H+ <=> Stearoyl-CoA + NADP+ (R07761, EC 1.3.1.93). Catalysed by very-long-chain enoyl-CoA reductase: MYCTH_2145474.
* Stearoyl-CoA => Oleoyl-CoA. Stearoyl-CoA + 2 Ferrocytochrome b5 + Oxygen + 2 H+ <=> Oleoyl-CoA + 2 Ferricytochrome b5 + 2 H2O (R02222, EC 1.14.19.1). Catalysed by stearoyl-CoA desaturase (Delta-9 desaturase): MYCTH_109620.
* Links Oleoyl-CoA and Linoleoyl-CoA. Oleoyl-CoA + 2 Ferrocytochrome b5 + Oxygen + 2 H+ <=> Linoleoyl-CoA + 2 Ferricytochrome b5 + 2 H2O (R11043, EC 1.14.19.6). Catalysed by omega-6 fatty acid desaturase / acyl-lipid omega-6 desaturase (Delta-12 desaturase): MYCTH_88639.
* Links Linoleoyl-CoA and (9Z,12Z,15Z)-Octadecatrienoyl-CoA. Linoleoyl-CoA + 2 Ferrocytochrome b5 + Oxygen + 2 H+ <=> (9Z,12Z,15Z)-Octadecatrienoyl-CoA + 2 Ferricytochrome b5 + 2 H2O (R12205, EC 1.14.19.-). Catalysed by bifunctional Delta-12/omega-3 fatty acid desaturase: MYCTH_50837.
* Palmitoyl-CoA => Palmitoleoyl-CoA. Palmitoyl-CoA + 2 Ferrocytochrome b5 + Oxygen + 2 H+ <=> Palmitoleoyl-CoA + 2 Ferricytochrome b5 + 2 H2O (R12173, EC 1.14.19.1). Catalysed by stearoyl-CoA desaturase (Delta-9 desaturase): MYCTH_109620.

This pathway is Biosynthesis of unsaturated fatty acids - Thermothelomyces thermophilus.
KEGG pathway mtm01040
Class: Metabolism > Lipid metabolism

Modules complete in this genome
* Fatty acid elongation in endoplasmic reticulum (M00415)
